# Estrogen signaling pathway - Sorex fumeus (smoky shrew)
KEGG pathway sfum04915
Organism: Sorex fumeus (smoky shrew) (Eukaryotes > Animals > Mammals > Eulipotyphla)
Projected from a reference pathway through KEGG orthologs, so not all of it need apply to this organism.
Class: Organismal Systems > Endocrine system

Estrogens are steroid hormones that regulate a plethora of physiological processes in mammals, including reproduction, cardiovascular protection, bone integrity, cellular homeostasis, and behavior. Estrogen mediates its cellular actions through two signaling pathways classified as "nuclear-initiated steroid signaling" and "membrane-initiated steroid signaling". In the "nuclear" pathway, estrogen binds either ERalpha or ERbeta, which in turn translocates to the nucleus, binds DNA at ERE elements and activates the expression of ERE-dependent genes. In "membrane" pathway, Estrogen can exert its actions through a subpopulation of ER at the plasma membrane (mER) or novel G-protein coupled E2 receptors (GPER). Upon activation of these receptors various signaling pathways (i.e. Ca2+, cAMP, protein kinase cascades) are rapidly activated and ultimately influence downstream transcription factors.

Interactions and regulation (reference wiring, genes placed by orthology)
* Estradiol-17beta binds ESR1/ESR2.
* Estradiol-17beta activates GPER1.
* GPER1 activates 130017394 [GNAS]/130017428 [GNAS].
* 130017394 [GNAS]/130017428 [GNAS] activates SRC and ADCY2 group (ADCY2, ADCY3, ADCY4, ADCY5, ADCY6, ADCY7, ADCY8, ADCY9, 130017598 [ADCY1]).
* SRC activates MMP2/MMP9.
* MMP2/MMP9 activates HBEGF.
* HBEGF activates HBEGF.
* HBEGF activates EGFR.
* EGFR activates SHC1 group (SHC1, SHC2, SHC3, SHC4) and PIK3CA group (PIK3CA, PIK3CD, PIK3CB, PIK3R1, PIK3R2, PIK3R3).
* SHC1 group activates GRB2.
* GRB2 activates SOS1/SOS2.
* SOS1/SOS2 activates HRAS/KRAS/NRAS.
* HRAS/KRAS/NRAS activates RAF1.
* RAF1 activates MAP2K1/MAP2K2.
* MAP2K1/MAP2K2 activates MAPK1/MAPK3.
* MAPK1/MAPK3 activates ESR1/ESR2 and CREB1 group (CREB1, ATF2, ATF4, CREB3, CREB3L3, CREB3L4, CREB3L2, CREB3L1, CREB5, ATF6B) by phosphorylation.
* ESR1/ESR2 binds FOS/JUN/SP1.
* PIK3CA group indirectly activates AKT3/AKT1/AKT2.
* ADCY2 group activates 3',5'-Cyclic AMP.
* 3',5'-Cyclic AMP activates PRKACA/PRKACB.
* PRKACA/PRKACB inhibits RAF1.
* The complex of NCOA1/NCOA2/NCOA3 + ESR1/ESR2 induces expression of BCL2, EBAG9, KRT10 group (KRT10, KRT40, KRT19, 130036169 [KRT1]), CTSD, PGR and GREB1.
* The complex of NCOA1/NCOA2/NCOA3 + ESR1/ESR2 induces expression of PGR, TGFA and RARA.
* POMC activates OPRM1.
* OPRM1 activates GNAI1 group (GNAI1, GNAI2, GNAI3, GNAO1).
* GNAI1 group activates KCNJ3 group (KCNJ3, KCNJ6, KCNJ9, KCNJ5).
* 4-Aminobutanoate activates GABBR2/GABBR1.
* GABBR2/GABBR1 activates GNAI1 group.
* GRM1 activates 130027969 [GNAQ].
* 130027969 [GNAQ] activates PLCB1 group (PLCB1, PLCB4, PLCB3, PLCB2).
* PLCB1 group activates Diacylglycerol and D-myo-Inositol 1,4,5-trisphosphate.
* D-myo-Inositol 1,4,5-trisphosphate activates ITPR1/ITPR2/ITPR3.
* Diacylglycerol activates PRKCD.
* PRKCD activates ADCY2 group.
* PRKACA/PRKACB inhibits KCNJ3 group.
* PRKACA/PRKACB activates CREB1 group by phosphorylation.
* Calcium cation activates CALM2 group (CALM2, CALML4, CALM1, CALM3, 130020648 [CALM], 130024040 [CALM], 130024076 [CALM]).
* CALM2 group activates NOS3.
* NOS3 activates Nitric oxide.
* Nitric oxide activates CREB1 group.
* Estradiol-17beta activates ESR1/ESR2.
* ESR1/ESR2 activates SRC.
* SRC activates PIK3CA group and HRAS/KRAS/NRAS.
* AKT3/AKT1/AKT2 activates NOS3.

Genes
* PIK3CA (130020125): (RefSeq) phosphatidylinositol 4,5-bisphosphate 3-kinase catalytic subunit alpha isoform [K00922; EC 2.7.1.153]
* PIK3CD (130020360): (RefSeq) phosphatidylinositol 4,5-bisphosphate 3-kinase catalytic subunit delta isoform isoform X1 [K00922; EC 2.7.1.153]
* PIK3CB (130030750): (RefSeq) phosphatidylinositol 4,5-bisphosphate 3-kinase catalytic subunit beta isoform [K00922; EC 2.7.1.153]
* CTSD (130039897): (RefSeq) cathepsin D [K01379; EC 3.4.23.5]
* MMP2 (130043863): (RefSeq) 72 kDa type IV collagenase [K01398; EC 3.4.24.24]
* MMP9 (130030082): (RefSeq) matrix metalloproteinase-9 [K01403; EC 3.4.24.35]
* BCL2 (130016316): apoptosis regulator Bcl-2 [K02161]
* 130020648: calmodulin-alpha-like [K02183]
* 130024040: calmodulin-like protein 3 [K02183]
* 130024076: calmodulin-like [K02183]
* CALM2 (130026327): calmodulin-2 [K02183]
* CALML4 (130035875): calmodulin-like protein 4 [K02183]
* CALM1 (130042005): calmodulin-1 [K02183]
* CALM3 (130044366): calmodulin-3 [K02183]
* PIK3R1 (130021713): (RefSeq) phosphatidylinositol 3-kinase regulatory subunit alpha isoform X1 [K02649]
* PIK3R2 (130028969): (RefSeq) phosphatidylinositol 3-kinase regulatory subunit beta [K02649]
* PIK3R3 (130039072): (RefSeq) phosphatidylinositol 3-kinase regulatory subunit gamma [K02649]
* HRAS (130039909): GTPase HRas isoform X1 [K02833]
* SOS1 (130038759): son of sevenless homolog 1 isoform X1 [K03099]
* SOS2 (130041980): son of sevenless homolog 2 isoform X1 [K03099]
* HSPA8 (130024353): (RefSeq) heat shock cognate 71 kDa protein [K03283]
* 130035199: heat shock 70 kDa protein 1B [K03283]
* 130035403: heat shock 70 kDa protein 1B-like [K03283]
* 130035720: heat shock 70 kDa protein 1-like [K03283]
* HSP90AA1 (130023196): (RefSeq) heat shock protein HSP 90-alpha [K04079]
* HSP90AB1 (130034565): (RefSeq) heat shock protein HSP 90-beta [K04079]
* OPRM1 (130034380): mu-type opioid receptor [K04215]
* GPER1 (130036661): G-protein coupled estrogen receptor 1 [K04246]
* PRKACA (130028691): cAMP-dependent protein kinase catalytic subunit alpha [K04345; EC 2.7.11.11]
* PRKACB (130032069): cAMP-dependent protein kinase catalytic subunit beta isoform X1 [K04345; EC 2.7.11.11]
* EGFR (130045209): (RefSeq) epidermal growth factor receptor isoform X1 [K04361; EC 2.7.10.1]
* GRB2 (130045178): growth factor receptor-bound protein 2 [K04364]
* RAF1 (130037521): RAF proto-oncogene serine/threonine-protein kinase isoform X1 [K04366; EC 2.7.11.1]
* MAP2K1 (130035238): dual specificity mitogen-activated protein kinase kinase 1 isoform X1 [K04368; EC 2.7.12.2]
* MAP2K2 (130028914): (RefSeq) dual specificity mitogen-activated protein kinase kinase 2 [K04369; EC 2.7.12.2]
* MAPK1 (130029757): mitogen-activated protein kinase 1 [K04371; EC 2.7.11.24]
* MAPK3 (130045948): mitogen-activated protein kinase 3 isoform X1 [K04371; EC 2.7.11.24]
* ATF4 (130044847): cyclic AMP-dependent transcription factor ATF-4 [K04374]
* FOS (130041287): (RefSeq) protein c-Fos [K04379]
* JUN (130031088): transcription factor AP-1 [K04448]
* ATF2 (130019652): cyclic AMP-dependent transcription factor ATF-2 [K04450]
* AKT3 (130016552): (RefSeq) RAC-gamma serine\/threonine-protein kinase isoform X1 [K04456; EC 2.7.11.1]
* AKT1 (130023234): (RefSeq) RAC-alpha serine\/threonine-protein kinase [K04456; EC 2.7.11.1]
* AKT2 (130043398): (RefSeq) RAC-beta serine\/threonine-protein kinase [K04456; EC 2.7.11.1]
* GNAO1 (130043923): guanine nucleotide-binding protein G(o) subunit alpha isoform X1 [K04534]
* GRM1 (130034562): metabotropic glutamate receptor 1 [K04603]
* GABBR2 (130026374): gamma-aminobutyric acid type B receptor [K04615]
* GABBR1 (130035283): gamma-aminobutyric acid type B receptor [K04615]
* GNAI1 (130027449): guanine nucleotide-binding protein G(i) subunit alpha-1 [K04630]
* GNAI2 (130037632): guanine nucleotide-binding protein G(i) subunit alpha-2 [K04630]
* GNAI3 (130046184): guanine nucleotide-binding protein G(i) subunit alpha-3 [K04630]
* 130017394: guanine nucleotide-binding protein G(s) subunit alpha isoform X1 [K04632]
* 130017428: neuroendocrine secretory protein 55-like [K04632]
* 130027969: guanine nucleotide-binding protein G(q) subunit alpha [K04634]
* SP1 (130029194): transcription factor Sp1 [K04684]
* ITPR1 (130037731): inositol 1,4,5-triphosphate receptor type 1 [K04958]
* ITPR2 (130042468): inositol 1,4,5-triphosphate receptor type 2 [K04959]
* ITPR3 (130040240): inositol 1,4,5-triphosphate receptor type 3 [K04960]
* KCNJ3 (130026903): potassium inwardly-rectifying channel subfamily J member 3 [K04997]
* KCNJ5 (130016858): potassium inwardly-rectifying channel subfamily J member 5 [K04999]
* KCNJ6 (130028711): potassium inwardly-rectifying channel subfamily J member 6 [K05000]
* KCNJ9 (130018934): potassium inwardly-rectifying channel subfamily J member 9 [K05002]
* POMC (130035796): proopiomelanocortin [K05228]
* SRC (130030056): (RefSeq) proto-oncogene tyrosine-protein kinase Src isoform X1 [K05704; EC 2.7.10.2]
* PLCB1 (130030026): (RefSeq) 1-phosphatidylinositol 4,5-bisphosphate phosphodiesterase beta-1 isoform X1 [K05858; EC 3.1.4.11]
* PLCB4 (130030099): (RefSeq) 1-phosphatidylinositol 4,5-bisphosphate phosphodiesterase beta-4 isoform X1 [K05858; EC 3.1.4.11]
* PLCB3 (130039789): (RefSeq) 1-phosphatidylinositol 4,5-bisphosphate phosphodiesterase beta-3 [K05858; EC 3.1.4.11]
* PLCB2 (130041441): (RefSeq) 1-phosphatidylinositol 4,5-bisphosphate phosphodiesterase beta-2 [K05858; EC 3.1.4.11]
* CREB1 (130020896): cyclic AMP-responsive element-binding protein 1 isoform X1 [K05870]
* PRKCD (130037423): (RefSeq) protein kinase C delta type [K06068; EC 2.7.11.13]
* SHC1 (130031711): SHC-transforming protein 1 isoform X1 [K06279]
* KRT10 (130035626): keratin, type I cytoskeletal 10 isoform X1 [K07604]
* KRT40 (130035952): keratin, type I cytoskeletal 40 [K07604]
* 130036169: keratin, type I cytoskeletal 15 [K07604]
* KRT19 (130036172): keratin, type I cytoskeletal 19 [K07604]
* KRAS (130042439): GTPase KRas isoform X1 [K07827]
* NRAS (130015763): GTPase NRas [K07828]
* 130017598: adenylate cyclase type 1 [K08041; EC 4.6.1.1]
* ADCY2 (130018356): (RefSeq) adenylate cyclase type 2 [K08042; EC 4.6.1.1]
* ADCY3 (130031339): (RefSeq) adenylate cyclase type 3 [K08043; EC 4.6.1.1]
* ADCY4 (130041522): (RefSeq) adenylate cyclase type 4 [K08044; EC 4.6.1.1]
* ADCY5 (130034999): adenylate cyclase type 5 [K08045; EC 4.6.1.1]
* ADCY6 (130029208): (RefSeq) adenylate cyclase type 6 isoform X1 [K08046; EC 4.6.1.1]
* ADCY7 (130043807): (RefSeq) adenylate cyclase type 7 isoform X1 [K08047; EC 4.6.1.1]
* ADCY8 (130037605): (RefSeq) adenylate cyclase type 8 isoform X1 [K08048; EC 4.6.1.1]
* ADCY9 (130042783): (RefSeq) adenylate cyclase type 9 [K08049; EC 4.6.1.1]
* HBEGF (130032798): heparin-binding EGF-like growth factor [K08523]
* RARA (130035806): retinoic acid receptor alpha [K08527]
* ESR1 (130034548): estrogen receptor alpha [K08550]
* ESR2 (130041138): estrogen receptor beta [K08551]
* PGR (130024371): progesterone receptor [K08556]
* TGFA (130035079): transforming growth factor, alpha [K08774]
* CREB5 (130027313): cyclic AMP-responsive element-binding protein 5 isoform X1 [K09047]
* CREB3 (130026323): cyclic AMP-responsive element-binding protein 3 [K09048]
* CREB3L3 (130028912): cyclic AMP-responsive element-binding protein 3-like protein 3 isoform X1 [K09048]
* CREB3L4 (130031452): cyclic AMP-responsive element-binding protein 3-like protein 4 [K09048]
* CREB3L2 (130032444): cyclic AMP-responsive element-binding protein 3-like protein 2 isoform X1 [K09048]
* CREB3L1 (130038985): cyclic AMP-responsive element-binding protein 3-like protein 1 [K09048]
* ATF6B (130035331): cyclic AMP-dependent transcription factor ATF-6 beta [K09049]
* NCOA1 (130036803): (RefSeq) nuclear receptor coactivator 1 isoform X1 [K09101; EC 2.3.1.48]
* HSP90B1 (130024004): (RefSeq) endoplasmin [K09487]
* FKBP4 (130027196): (RefSeq) peptidyl-prolyl cis-trans isomerase FKBP4 [K09571; EC 5.2.1.8]
* FKBP5 (130040346): (RefSeq) peptidyl-prolyl cis-trans isomerase FKBP5 [K09571; EC 5.2.1.8]
* NCOA2 (130035939): nuclear receptor coactivator 2 [K11255]
* NCOA3 (130017695): (RefSeq) nuclear receptor coactivator 3 [K11256; EC 2.3.1.48]
* NOS3 (130042645): (RefSeq) nitric oxide synthase 3 [K13242; EC 1.14.13.39]
* SHC2 (130022114): SHC-transforming protein 2 [K17447]
* SHC3 (130035187): SHC-transforming protein 3 [K17448]
* SHC4 (130043108): SHC-transforming protein 4 [K17449]
* EBAG9 (130043260): estrogen receptor-binding fragment-associated gene 9 protein [K22455]
* GREB1 (130036588): growth regulating estrogen receptor binding 1 [K27477]
